Organism: Tolypocladium ophioglossoides CBS 100239. Proteins placed by automatic annotation (unreviewed entries).

Member: nitrite reductase [NAD(P)H] (EC 1.7.1.4); nitrite reductase (NADH) (EC 1.7.1.15). Genes: TOPH_04810 (A0A0L0N9E6)
  NH4(+) + 3 NAD(+) + 2 H2O = nitrite + 3 NADH + 5 H(+) [RHEA:24628]
  NH4(+) + 3 NADP(+) + 2 H2O = nitrite + 3 NADPH + 5 H(+) [RHEA:24632]

Pathway: nitrate reduction (assimilation) (nitrogen metabolism) in Tolypocladium ophioglossoides CBS 100239.
